Acetoin degradation in Nocardia donostiensis

Class: Ketone degradation. Proteins placed by automatic annotation (unreviewed entries).

Other members. Genes: B0T46_15995 (A0A1W0BJK2)
